One subsystem of Gut microbiome atlas model msp_1636, a genome-scale metabolic model of unclassified Prevotella (metagenomic species pangenome msp_1636): 18 reactions.
The model file names no subsystems; reactions are grouped by the subsystem or pathway that their identifiers have in BiGG, VMH, KEGG or MetaCyc, so a group may be only a fragment of its pathway.

1. L-Serine hydro-lyase (adding indoleglycerol-phosphate), EC 4.2.1.20
   L-Serine + indol => H2O + L-Tryptophan  (cytosol)

2. L-Arogenate hydro-lyase (decarboxylating), EC 4.2.1.51, 4.2.1.91
   H+ + Pretyrosine => H2O + CO2 + L-Phenylalanine  (cytosol)

3. Phosphoenolpyruvate:D-erythrose-4-phosphate, EC 2.5.1.54, 4.1.2.15
   H2O + Phosphoenolpyruvate + D-Erythrose4-phosphate => Phosphate + H+ + DAHP  (cytosol)

4. 2-Dehydro-3-deoxy-D-arabino-heptonate 7-phosphate phosphate-lyase, EC 4.2.3.4, 4.6.1.3
   DAHP => Phosphate + H+ + 5-Dehydroquinate  (cytosol)

5. 3-Dehydroquinate hydro-lyase, EC 4.2.1.10
   5-Dehydroquinate => H2O + 3-Dehydroshikimate  (cytosol)

6. Shikimate:NADP+ 5-oxidoreductase, EC 1.1.1.25, 1.1.1.282
   NADP + Shikimate <=> NADPH + H+ + 3-Dehydroshikimate  (cytosol)

7. (1S,2R)-1-C-(indol-3-yl)glycerol 3-phosphate, EC 4.1.2.8, 4.2.1.20
   Glyceraldehyde3-phosphate + indol => Indoleglycerol phosphate  (cytosol)

8. ATP:shikimate 3-phosphotransferase, EC 2.7.1.71
   ATP + Shikimate => ADP + 3-phosphoshikimate  (cytosol)

9. Phosphoenolpyruvate:3-phosphoshikimate, EC 2.5.1.19
   Phosphoenolpyruvate + 3-phosphoshikimate <=> Phosphate + H+ + 5-O--1-Carboxyvinyl-3-phosphoshikimate  (cytosol)

10. 5-O-(1-Carboxyvinyl)-3-phosphoshikimate phosphate-lyase, EC 4.2.3.5
   5-O--1-Carboxyvinyl-3-phosphoshikimate => Phosphate + H+ + Chorismate  (cytosol)

11. Chorismate pyruvate-lyase (amino-accepting), EC 4.1.3.27
   NH3 + Chorismate => H2O + Pyruvate + H+ + Anthranilate  (cytosol)

12. N-(5-Phospho-D-ribosyl)anthranilate:pyrophosphate, EC 2.4.2.18
   Anthranilate + PRPP => PPi + N-5-phosphoribosyl-anthranilate  (cytosol)

13. N-(5-Phospho-beta-D-ribosyl)anthranilate ketol-isomerase, EC 5.3.1.24
   N-5-phosphoribosyl-anthranilate <=> 1-(2-carboxyphenylamino)-1-deoxyribulose 5-phosphate  (cytosol)

14. 1-(2-Carboxyphenylamino)-1-deoxy-D-ribulose-5-phosphate, EC 4.1.1.48
   H+ + 1-(2-carboxyphenylamino)-1-deoxyribulose 5-phosphate => H2O + CO2 + Indoleglycerol phosphate  (cytosol)

15. Chorismate pyruvate-lyase (amino-accepting), EC 4.1.3.27
   L-Glutamine + Chorismate => Pyruvate + L-Glutamate + H+ + Anthranilate  (cytosol)

16. Chorismate pyruvatemutase, EC 5.4.99.5
   Chorismate => Prephenate  (cytosol)

17. Prephenate hydro-lyase (decarboxylating), EC 4.2.1.51, 4.2.1.91
   H+ + Prephenate => H2O + CO2 + Phenylpyruvate  (cytosol)

18. Prephenate:NAD+ oxidoreductase(decarboxylating), EC 1.3.1.12, 1.3.1.43, 1.3.1.52
   NAD + Prephenate => NADH + CO2 + p-hydroxyphenylpyruvate  (cytosol)

Subsystem: Phenylalanine, tyrosine and tryptophan biosynthesis